One subsystem of 1926276.3 (emmamglass/ProbioticsAndWomensHealth), a genome-scale metabolic model of Actinomyces culturomici: 20 reactions and 25 genes.
The model file names no subsystems; reactions are grouped by the subsystem or pathway that their identifiers have in BiGG, VMH, KEGG or MetaCyc, so a group may be only a fragment of its pathway.
The model names genes by KEGG entries, such as fpra:CG447_03000. These are probably homologs, not this organism's own genes.

1. Lactose galactohydrolase, EC 3.2.1.108
   beta-Lactose + H2O <-> beta D-Galactose + ALPHA-D-GLUCOSE  (cytosol)
   Genes: fpra:CG447_03000 or alus:STSP2_02529 or ttj:TTHB032

2. Sucrose Alpha-Glucohydrolase, EC 3.2.1.10, 3.2.1.20, 3.2.1.26
   Sucrose + H2O <-> D-Fructose + ALPHA-D-GLUCOSE  (cytosol)
   Genes: tpyo:X956_02380 or saca:FFV09_16835 or tpy:CQ11_05555 or amy:ADJ76_00480 or soo:FBF35_02355 or acq:AM609_07580 or gwc:GWCH70_0704 or sna:Snas_3307

3. Stachyose Fructohydrolase, EC 3.2.1.26
   H2O + Stachyose <-> D-Fructose + Manninotriose  (cytosol)
   Genes: soo:FBF35_02355

4. Raffinose Fructohydrolase, EC 3.2.1.26
   H2O + Melitose <-> D-Fructose + Melibiose  (cytosol)
   Genes: soo:FBF35_02355

5. Melibiose Galactohydrolase, EC 3.2.1.22
   Melibiose + H2O <-> alpha-D-Galactose + ALPHA-D-GLUCOSE  (cytosol)
   Genes: cceu:CBR64_06720 or rho:RHOM_06425 or bcor:BCOR_0125 or tpyo:X956_00995

6. R06070, EC 3.2.1.-, 3.2.1.22
   Melitose + H2O <-> Sucrose + alpha-D-Galactose  (cytosol)
   Genes: cceu:CBR64_06720 or rho:RHOM_06425 or bcor:BCOR_0125 or tpyo:X956_00995

7. R03634, EC 3.2.1.22
   Stachyose + H2O <-> Melitose + alpha-D-Galactose  (cytosol)
   Genes: cceu:CBR64_06720 or rho:RHOM_06425 or bcor:BCOR_0125 or tpyo:X956_00995

8. Manninotriose Galactohydrolase, EC 3.2.1.22
   Manninotriose + H2O <-> Galactose + Melibiose  (cytosol)
   Genes: cceu:CBR64_06720 or rho:RHOM_06425 or bcor:BCOR_0125 or tpyo:X956_00995

9. Galactosylglycerol Galactohydrolase, EC 3.2.1.22
   Galactosylglycerol + H2O <-> Glycerol + Galactose  (cytosol)
   Genes: cceu:CBR64_06720 or rho:RHOM_06425 or bcor:BCOR_0125 or tpyo:X956_00995

10. Melibiitol Galactohydrolase, EC 3.2.1.22
   Melibiitol + H2O <-> Sorbitol + Galactose  (cytosol)
   Genes: cceu:CBR64_06720 or rho:RHOM_06425 or bcor:BCOR_0125 or tpyo:X956_00995

11. Epimelibiose Galactohydrolase, EC 3.2.1.22
   Epimelibiose + H2O <-> D-Mannose + Galactose  (cytosol)
   Genes: cceu:CBR64_06720 or rho:RHOM_06425 or bcor:BCOR_0125 or tpyo:X956_00995

12. 3-O-Alpha-D-Galactosyl-1D-Myo-Inositol Galactohydrolase, EC 3.2.1.22
   Galactinol + H2O <-> L-Inositol + Galactose  (cytosol)
   Genes: cceu:CBR64_06720 or rho:RHOM_06425 or bcor:BCOR_0125 or tpyo:X956_00995

13. ATP:D-galactose 1-phosphotransferase, EC 2.7.1.6
   ATP + Galactose <-> ADP + H+ + D-Galactose 1-phosphate  (cytosol)
   Genes: soo:FBF35_08165

14. UDPglucose:alpha-D-galactose-1-phosphate uridylyltransferase, EC 2.7.7.12
   UDP-glucose + D-Galactose 1-phosphate <-> UDP-galactose + Glucose-1-phosphate  (cytosol)
   Genes: tna:CTN_1679 or gez:FE251_12595

15. 4-epimerase, EC 5.1.3.2
   UDP-glucose <-> UDP-galactose  (cytosol)
   Genes: fil:BN1229_v1_1398 or mpo:Mpop_0774 or soo:FBF35_07870 or ido:I598_2109

16. UDP-D-galactopyranose furanomutase, EC 5.4.99.9
   UDP-galactose <-> UDP-D-galacto-1,4-furanose  (cytosol)
   Genes: soo:FBF35_04500

17. ATP:D-tagatose-6-phosphate 1-phosphotransferase, EC 2.7.1.11, 2.7.1.144, 2.7.1.56
   D-Tagatose 6-phosphate + ATP <-> D-Tagatose 1,6-biphosphate + ADP + H+  (cytosol)
   Genes: bcv:Bcav_3537 or soo:FBF35_08280

18. CTP:D-Tagatose 6-phosphate 1-phosphotransferase, EC 2.7.1.11
   CTP + D-Tagatose 6-phosphate <-> H+ + CDP + D-Tagatose 1,6-biphosphate  (cytosol)
   Genes: soo:FBF35_08280

19. ITP:D-Tagatose 6-phosphate 1-phosphotransferase, EC 2.7.1.11
   ITP + D-Tagatose 6-phosphate <-> H+ + IDP + D-Tagatose 1,6-biphosphate  (cytosol)
   Genes: soo:FBF35_08280

20. UTP:D-Tagatose 6-phosphate 1-phosphotransferase, EC 2.7.1.11
   UTP + D-Tagatose 6-phosphate <-> UDP + H+ + D-Tagatose 1,6-biphosphate  (cytosol)
   Genes: soo:FBF35_08280

Genes: fpra:CG447_03000, alus:STSP2_02529, ttj:TTHB032, tna:CTN_1679, gez:FE251_12595, tpyo:X956_02380, saca:FFV09_16835, tpy:CQ11_05555, amy:ADJ76_00480, soo:FBF35_02355, acq:AM609_07580, gwc:GWCH70_0704, sna:Snas_3307, cceu:CBR64_06720, rho:RHOM_06425, bcor:BCOR_0125, tpyo:X956_00995, bcv:Bcav_3537, soo:FBF35_08280, fil:BN1229_v1_1398, mpo:Mpop_0774, soo:FBF35_07870, ido:I598_2109, soo:FBF35_08165, soo:FBF35_04500

Subsystem: Galactose metabolism